Organism: Lampropedia hyalina DSM 16112. Proteins placed by automatic annotation (unreviewed entries).

Sub-pathway: L-leucine from 3-methyl-2-oxobutanoate
Step 1 of 4: 2-isopropylmalate synthase (EC 2.3.3.13). Genes: leuA (SAMN02745117_00816, A0A1M4WB84)
  3-methyl-2-oxobutanoate + acetyl-CoA + H2O = (2S)-2-isopropylmalate + CoA + H(+) [RHEA:21524]
Step 2 of 4: 3-isopropylmalate dehydratase (EC 4.2.1.33). Genes: leuD (SAMN02745117_01113, A0A1M4XSW6), leuC (SAMN02745117_01115, A0A1M4XT40)
  (2R,3S)-3-isopropylmalate = (2S)-2-isopropylmalate [RHEA:32287]
Step 3 of 4: 3-isopropylmalate dehydrogenase (EC 1.1.1.85). Genes: leuB (SAMN02745117_01111, A0A1M4XSH1)
  (2R,3S)-3-isopropylmalate + NAD(+) = 4-methyl-2-oxopentanoate + CO2 + NADH [RHEA:32271]
Step 4 of 4: branched-chain-amino-acid transaminase (EC 2.6.1.42). Genes: SAMN02745117_01745 (A0A1M5AUE2)
  L-valine + 2-oxoglutarate = 3-methyl-2-oxobutanoate + L-glutamate [RHEA:24813]
  L-isoleucine + 2-oxoglutarate = (S)-3-methyl-2-oxopentanoate + L-glutamate [RHEA:24801]
  L-leucine + 2-oxoglutarate = 4-methyl-2-oxopentanoate + L-glutamate [RHEA:18321]

Pathway: L-leucine biosynthesis (amino-acid biosynthesis) in Lampropedia hyalina DSM 16112.
